Organism: Streptomyces chartreusis. Proteins placed by automatic annotation (unreviewed entries).

Member: molybdopterin molybdotransferase (EC 2.10.1.1). Genes: HUT05_23640 (A0A7H8T9J1), HUT05_28150 (A0A7H8TBJ3)
  adenylyl-molybdopterin + molybdate = Mo-molybdopterin + AMP + H(+) [RHEA:35047]
Member: GTP 3',8-cyclase (EC 4.1.99.22). Genes: moaA (HUT05_37235, A0A7H8TSE6)
  GTP + AH2 + S-adenosyl-L-methionine = (8S)-3',8-cyclo-7,8-dihydroguanosine 5'-triphosphate + 5'-deoxyadenosine + L-methionine + A + H(+) [RHEA:49576]
Member: cyclic pyranopterin monophosphate synthase (EC 4.6.1.17). Genes: moaC (HUT05_28155, A0A7H8TFW5)
  (8S)-3',8-cyclo-7,8-dihydroguanosine 5'-triphosphate = cyclic pyranopterin phosphate + diphosphate [RHEA:49580]
Other members. Genes: HUT05_28160 (A0A7H8TBI7)

Pathway: molybdopterin biosynthesis (cofactor biosynthesis) in Streptomyces chartreusis.
